MapMan bin: Photosynthesis > photophosphorylation > photosystem II > repair and reassembly cycle > assembly factor (HHL1)
Species: Miscanthus sinensis
Database: MapMan bin assignment (PLAZA 5.0)
Identifier: 1.1.1.4.6
Parent bin: Photosynthesis > photophosphorylation > photosystem II > repair and reassembly cycle

Genes assigned to this bin (2):
- Misin07G393800
- Misin08G190700
